Organism: Carpinus fangiana
Source: MapMan bin assignment (PLAZA 5.0)

Recombinase (3):
Cfa003069, Cfa016766, Cfa019440

RecA-activity modulator (1):
Cfa021898

MapMan bin: Cell cycle organisation > organellar DNA replication > genome stability maintenance
Identifier: 13.5.8
Parent bin: Cell cycle organisation > organellar DNA replication
Child terms with annotated genes: Cell cycle organisation > organellar DNA replication > genome stability maintenance > recombinase (RecA) (3); Cell cycle organisation > organellar DNA replication > genome stability maintenance > RecA-activity modulator (RecX) (1)
